Organism: Phyllostachys edulis
Source: MapMan bin assignment (PLAZA 5.0)

Genes assigned to this bin (1):
- PH02Gene12757

MapMan bin: Chromatin organisation > nucleosome remodeling > other chromatin remodeling activities > Rad5/16-like group > chromatin remodeling factor (Rad5-like)
Identifier: 12.4.8.3.2
Parent bin: Chromatin organisation > nucleosome remodeling > other chromatin remodeling activities > Rad5/16-like group
